Pathway: Cell cycle - Caulobacter - Acetobacter sp. JWB
KEGG pathway acet04112
Organism: Acetobacter sp. JWB (Prokaryotes > Bacteria > Alphaproteobacteria > Acetobacter)
Genes are placed on KEGG's reference pathway by orthology. The organism may not use every step.
Class: Cellular Processes > Cell growth and death

[Interactions and regulation (reference wiring, genes placed by orthology)]
* DS739_06395 [dnaA] induces expression of DS739_03675 [dnaB].
* DS739_08370 [lon] inhibits DS739_05080 [ccrM].
* The complex of DS739_08380 [clpP]/DS739_10465 [clpP] + DS739_08375 [clpX] inhibits DS739_12680 [ctrA].
* DS739_12680 [ctrA] induces expression of DS739_09685 [ftsQ], DS739_09695 [ftsZ], ftsA, DS739_09660 [ftsW], murG and DS739_05080 [ccrM].

[Genes]
* DS739_08370: endopeptidase La [K01338; EC 3.4.21.53]
* DS739_08380: ATP-dependent Clp protease proteolytic subunit [K01358; EC 3.4.21.92]
* DS739_10465: ATP-dependent Clp protease proteolytic subunit [K01358; EC 3.4.21.92]
* DS739_06395: chromosomal replication initiator protein DnaA [K02313]
* DS739_03675: replicative DNA helicase [K02314; EC 5.6.2.3]
* murG (DS739_09665): undecaprenyldiphospho-muramoylpentapeptide beta-N-acetylglucosaminyltransferase [K02563; EC 2.4.1.227]
* DS739_09695: cell division protein FtsZ [K03531]
* DS739_08375: ATP-dependent Clp protease ATP-binding subunit ClpX [K03544]
* DS739_09660: cell division protein FtsW [K03588; EC 2.4.99.28]
* DS739_09685: cell division protein FtsQ [K03589]
* ftsA (DS739_09690): cell division protein FtsA [K03590]
* rseP (DS739_03490): RIP metalloprotease RseP [K11749; EC 3.4.24.-]
* DS739_05080: site-specific DNA-methyltransferase [K13581; EC 2.1.1.72]
* DS739_12680: DNA-binding response regulator [K13584]
